Organism: Motacilla alba. Proteins placed by automatic annotation (unreviewed entries).

Other members. Genes: Nae1 (MOTALB_R14427, A0A7K5C7T4), Uba3 (MOTALB_R09369, A0A7K5C8H9)

Pathway: protein neddylation (protein modification) in Motacilla alba.
